EMBL GEMs Geoalkalibacter subterraneus Red1: Pentose phosphate pathway
Organism: Geoalkalibacter subterraneus Red1
6 reactions and 6 genes.
The model file names no subsystems; reactions are grouped by the subsystem or pathway that their identifiers have in BiGG, VMH, KEGG or MetaCyc, so a group may be only a fragment of its pathway.

- D-Glucose 6-phosphate ⇌ Beta D glucose 6 phosphate in the cytosol. Glucose 6 phosphate isomerase (EC 5.3.1.9), no gene assigned.
- Alpha-D-Ribose 5-phosphate ⇌ D-Ribulose 5-phosphate in the cytosol. Ribose-5-phosphate isomerase (EC 5.3.1.6), encoded by WP_040200070.1.
- D-Ribulose 5-phosphate ⇌ D-Xylulose 5-phosphate in the cytosol. Ribulose 5-phosphate 3-epimerase (EC 5.1.3.1), encoded by WP_040198888.1.
- Alpha-D-Ribose 5-phosphate + D-Xylulose 5-phosphate ⇌ Glyceraldehyde 3-phosphate + Sedoheptulose 7-phosphate in the cytosol. Transketolase (EC 2.2.1.1), encoded by WP_040201411.1 or (WP_040199099.1 and WP_040199100.1).
- Glyceraldehyde 3-phosphate + Sedoheptulose 7-phosphate ⇌ D-Erythrose 4-phosphate + D-Fructose 6-phosphate in the cytosol. Transaldolase (EC 2.2.1.2), encoded by WP_040198935.1.
- D-Erythrose 4-phosphate + D-Xylulose 5-phosphate ⇌ D-Fructose 6-phosphate + Glyceraldehyde 3-phosphate in the cytosol. Transketolase (EC 2.2.1.1), encoded by WP_040201411.1 or (WP_040199099.1 and WP_040199100.1).